# Phenylalanine metabolism - Paraburkholderia tropica
KEGG pathway ptro00360
Organism: Paraburkholderia tropica (Prokaryotes > Bacteria > Betaproteobacteria > Paraburkholderia)
The steps and any description are KEGG's general ones. This genome's genes are matched to them by orthology.
Class: Metabolism > Amino acid metabolism

[Trans-cinnamate degradation, trans-cinnamate => acetyl-CoA (module M00545, complete in this genome)]
1) trans-Cinnamate => cis-3-(3-Carboxyethenyl)-3,5-cyclohexadiene-1,2-diol. trans-Cinnamate + Oxygen + NADH + H+ <=> cis-3-(3-Carboxyethenyl)-3,5-cyclohexadiene-1,2-diol + NAD+ (R06783, EC 1.14.12.19). Catalysed by 3-phenylpropionate/trans-cinnamate dioxygenase ferredoxin reductase component: G5S35_14885, G5S35_28465, G5S35_32825; 3-phenylpropionate/trans-cinnamate dioxygenase ferredoxin component: G5S35_24715, G5S35_32885.
2) cis-3-(3-Carboxyethenyl)-3,5-cyclohexadiene-1,2-diol => trans-2,3-Dihydroxycinnamate. Reaction R06785. No gene is listed for this step.
3) From the substrate of step 1: trans-Cinnamate => trans-3-Hydroxycinnamate. Reaction R06781. No gene is listed for this step.
4) trans-3-Hydroxycinnamate => trans-2,3-Dihydroxycinnamate. trans-3-Hydroxycinnamate + Oxygen + NADH + H+ <=> trans-2,3-Dihydroxycinnamate + H2O + NAD+ (R06787, EC 1.14.13.127). Catalysed by 3-(3-hydroxy-phenyl)propionate hydroxylase: G5S35_17310, G5S35_20455, G5S35_21470.
5) trans-2,3-Dihydroxycinnamate => 2-Hydroxy-6-ketononatrienedioate. trans-2,3-Dihydroxycinnamate + Oxygen <=> 2-Hydroxy-6-ketononatrienedioate (R06788, EC 1.13.11.16). Catalysed by 2,3-dihydroxyphenylpropionate 1,2-dioxygenase: G5S35_21475.
6) 2-Hydroxy-6-ketononatrienedioate => 2-Hydroxy-2,4-pentadienoate. 2-Hydroxy-6-ketononatrienedioate + H2O <=> 2-Hydroxy-2,4-pentadienoate + Fumarate (R06789, EC 3.7.1.14). Catalysed by 2-hydroxy-6-oxonona-2,4-dienedioate hydrolase: G5S35_21500.
7) 2-Hydroxy-2,4-pentadienoate => 4-Hydroxy-2-oxopentanoate. 2-Hydroxy-2,4-pentadienoate + H2O <=> 4-Hydroxy-2-oxopentanoate (R02601, EC 4.2.1.80). Catalysed by 2-keto-4-pentenoate hydratase: mhpD (G5S35_21480).
8) 4-Hydroxy-2-oxopentanoate => Acetaldehyde. Acetaldehyde + Pyruvate <=> 4-Hydroxy-2-oxopentanoate (R00750, EC 4.1.3.39). Catalysed by 4-hydroxy 2-oxovalerate aldolase: dmpG (G5S35_21490).
9) Acetaldehyde <=> Acetyl-CoA. Acetaldehyde + CoA + NAD+ <=> Acetyl-CoA + NADH + H+ (R00228, EC 1.2.1.10). Catalysed by acetaldehyde dehydrogenase: G5S35_21485.

[Phenylacetate degradation, phenylaxetate => acetyl-CoA/succinyl-CoA (module M00878, partly present)]
1) Phenylacetic acid => Phenylacetyl-CoA. ATP + Phenylacetic acid + CoA <=> AMP + Diphosphate + Phenylacetyl-CoA (R02539, EC 6.2.1.30). Catalysed by phenylacetate-CoA ligase: paaF (G5S35_12740).
2) Phenylacetyl-CoA => 2-(1,2-Epoxy-1,2-dihydrophenyl)acetyl-CoA. Phenylacetyl-CoA + Oxygen + NADPH + H+ <=> 2-(1,2-Epoxy-1,2-dihydrophenyl)acetyl-CoA + H2O + NADP+ (R09838, EC 1.14.13.149). Catalysed by ring-1,2-phenylacetyl-CoA epoxidase subunit PaaA: paaA (G5S35_13545); ring-1,2-phenylacetyl-CoA epoxidase subunit PaaB: paaB (G5S35_13550); ring-1,2-phenylacetyl-CoA epoxidase subunit PaaC: paaC (G5S35_13555); ring-1,2-phenylacetyl-CoA epoxidase subunit PaaD: paaJ (G5S35_13560); ring-1,2-phenylacetyl-CoA epoxidase subunit PaaE: paaK (G5S35_13565).
3) 2-(1,2-Epoxy-1,2-dihydrophenyl)acetyl-CoA <=> 2-Oxepin-2(3H)-ylideneacetyl-CoA (R09837, EC 5.3.3.18). Catalysed by 2-(1,2-epoxy-1,2-dihydrophenyl)acetyl-CoA isomerase: G5S35_09255, G5S35_12730.
4) 2-Oxepin-2(3H)-ylideneacetyl-CoA => 3-Oxo-5,6-dehydrosuberyl-CoA semialdehyde. Reaction R09836. No gene is listed for this step.
5) 3-Oxo-5,6-dehydrosuberyl-CoA semialdehyde => 3-Oxo-5,6-dehydrosuberyl-CoA. Reaction R09820. No gene is listed for this step.
6) 3-Oxo-5,6-dehydrosuberyl-CoA => 5-Carboxy-2-pentenoyl-CoA. 3-Oxo-5,6-dehydrosuberyl-CoA + CoA <=> 5-Carboxy-2-pentenoyl-CoA + Acetyl-CoA (R09839, EC 2.3.1.223). Catalysed by 2-(1,2-epoxy-1,2-dihydrophenyl)acetyl-CoA isomerase: G5S35_09255, G5S35_12730.
7) 5-Carboxy-2-pentenoyl-CoA => (3S)-3-Hydroxyadipyl-CoA. 5-Carboxy-2-pentenoyl-CoA + H2O <=> (3S)-3-Hydroxyadipyl-CoA (R06942, EC 4.2.1.17). Catalysed by enoyl-CoA hydratase: G5S35_12715.
8) (3S)-3-Hydroxyadipyl-CoA => 3-Oxoadipyl-CoA. (3S)-3-Hydroxyadipyl-CoA + NAD+ <=> 3-Oxoadipyl-CoA + NADH + H+ (R06941, EC 1.1.1.157). Catalysed by 3-hydroxybutyryl-CoA dehydrogenase: G5S35_05460, G5S35_24200.
9) 3-Oxoadipyl-CoA => Succinyl-CoA. Reaction R00829. No gene is listed for this step.

[Further reactions]
* 3-(2,3-Dihydroxyphenyl)propanoate => 2-Hydroxy-6-oxonona-2,4-diene-1,9-dioate. 3-(2,3-Dihydroxyphenyl)propanoate + Oxygen <=> 2-Hydroxy-6-oxonona-2,4-diene-1,9-dioate (R04376, EC 1.13.11.16). Catalysed by 2,3-dihydroxyphenylpropionate 1,2-dioxygenase: G5S35_21475.
* 2-Hydroxy-6-oxonona-2,4-diene-1,9-dioate => Succinate + 2-Hydroxy-2,4-pentadienoate. 2-Hydroxy-2,4-pentadienoate + Succinate <=> 2-Hydroxy-6-oxonona-2,4-diene-1,9-dioate + H2O (R02603, EC 3.7.1.14). Catalysed by 2-hydroxy-6-oxonona-2,4-dienedioate hydrolase: G5S35_21500.
* 3-(3-Hydroxyphenyl)propanoic acid => 3-(2,3-Dihydroxyphenyl)propanoate. 3-(3-Hydroxyphenyl)propanoic acid + Oxygen + NADH + H+ <=> 3-(2,3-Dihydroxyphenyl)propanoate + H2O + NAD+ (R06786, EC 1.14.13.127). Catalysed by 3-(3-hydroxy-phenyl)propionate hydroxylase: G5S35_17310, G5S35_20455, G5S35_21470.
* Phenylpropanoate => cis-3-(Carboxy-ethyl)-3,5-cyclo-hexadiene-1,2-diol. Phenylpropanoate + Oxygen + NADH + H+ <=> cis-3-(Carboxy-ethyl)-3,5-cyclo-hexadiene-1,2-diol + NAD+ (R06782, EC 1.14.12.19). Catalysed by 3-phenylpropionate/trans-cinnamate dioxygenase ferredoxin reductase component: G5S35_14885, G5S35_28465, G5S35_32825; 3-phenylpropionate/trans-cinnamate dioxygenase ferredoxin component: G5S35_24715, G5S35_32885.
* Phenylacetyl-CoA => Phenylacetic acid. Phenylacetyl-CoA + H2O <=> Phenylacetic acid + CoA (R09840, EC 3.1.2.-). Catalysed by acyl-CoA thioesterase: paaI (G5S35_12735).
* Phenylpyruvate <=> L-Phenylalanine. L-Phenylalanine + 2-Oxoglutarate <=> Phenylpyruvate + L-Glutamate (R00694, EC 2.6.1.1, 2.6.1.57, 2.6.1.9). Catalysed by aspartate aminotransferase: G5S35_18245, G5S35_24245; histidinol-phosphate aminotransferase: G5S35_01460, G5S35_10470, G5S35_13035; aromatic-amino-acid transaminase: G5S35_06635, G5S35_09540.
* D-Phenylalanine => Phenylpyruvate. D-Phenylalanine + H2O + Quinone <=> Phenylpyruvate + Ammonia + Hydroquinone (R01374, EC 1.4.5.1). Catalysed by D-amino-acid dehydrogenase: G5S35_10355, G5S35_13135, G5S35_21450, G5S35_23735, G5S35_38050.
* Phenylpyruvate => 2-Hydroxyphenylacetate. Phenylpyruvate + Oxygen <=> 2-Hydroxyphenylacetate + CO2 (R01372, EC 1.13.11.27). Catalysed by 4-hydroxyphenylpyruvate dioxygenase: hppD (G5S35_13590), G5S35_18035.
* Phenylacetaldehyde <=> Phenylacetic acid. Phenylacetaldehyde + NAD+ + H2O <=> Phenylacetic acid + NADH + H+ (R02536, EC 1.2.1.39). Catalysed by phenylacetaldehyde dehydrogenase: G5S35_09385.
* D-Phenylalanine <=> Phenylpyruvate. D-Phenylalanine + 2-Oxoglutarate <=> Phenylpyruvate + D-Glutamate (R01582, EC 2.6.1.21). Catalysed by D-alanine transaminase: G5S35_00975.
* 2-Phenylacetamide => Phenylacetic acid. 2-Phenylacetamide + H2O <=> Phenylacetic acid + Ammonia (R02540, EC 3.5.1.4). Catalysed by amidase: G5S35_00515, G5S35_21865, G5S35_26600, G5S35_26640, G5S35_36660, G5S35_37910.
* L-Phenylalanine => N-Acetyl-L-phenylalanine. Acetyl-CoA + L-Phenylalanine <=> CoA + N-Acetyl-L-phenylalanine (R00693, EC 2.3.1.53). Catalysed by L-phenylalanine/L-methionine N-acetyltransferase: G5S35_34320, G5S35_34325.
* L-Phenylalanine => 2-Phenylacetamide. L-Phenylalanine + Oxygen <=> 2-Phenylacetamide + CO2 (R00698, EC 1.11.1.21). Catalysed by catalase-peroxidase: katG (G5S35_24195).
* Phenethylamine <=> Phenylacetaldehyde. Phenethylamine + Oxygen + H2O <=> Phenylacetaldehyde + Ammonia + Hydrogen peroxide (R02613, EC 1.4.3.21). Catalysed by primary-amine oxidase: G5S35_09375.
* L-Phenylalanine => L-Tyrosine. Tetrahydrobiopterin + L-Phenylalanine + Oxygen <=> Dihydrobiopterin + L-Tyrosine + H2O (R01795, EC 1.14.16.1). Catalysed by phenylalanine-4-hydroxylase: G5S35_14545.
* Phenylethyl alcohol <=> Phenylacetaldehyde. Phenylethyl alcohol + NAD+ <=> Phenylacetaldehyde + NADH + H+ (R02611, EC 1.1.1.90). Catalysed by aryl-alcohol dehydrogenase: G5S35_15895.

[Compounds on the reference map, across all species]
Pyruvate; Acetyl-CoA; Succinate; L-Phenylalanine; L-Tyrosine; Acetaldehyde; Succinyl-CoA; Fumarate; Phenylpyruvate; trans-Cinnamate; Benzoyl-CoA; Phenylacetyl-CoA; 2-Hydroxy-2,4-pentadienoate; Phenylacetaldehyde; 4-Hydroxyphenylacetate; 3-(2-Hydroxyphenyl)propanoate; trans-2-Hydroxycinnamate; alpha-Oxo-benzeneacetic acid; 3-Oxoadipyl-CoA; D-Phenylalanine; 2-Phenylacetamide; 2-Hydroxy-3-phenylpropenoate; N-Acetyl-L-phenylalanine; 4-Hydroxy-2-oxopentanoate; 3-(2,3-Dihydroxyphenyl)propanoate; Phenylacetylglutamine; 2-Hydroxy-6-oxonona-2,4-diene-1,9-dioate; Phenethylamine; 3-Hydroxyphenylacetate; Phenylacetylglycine; Phenyllactate; Phenylpropanoate; 2-Hydroxyphenylacetate; Phenylethyl alcohol; 2,6-Dihydroxyphenylacetate; Phenylacetic acid; 3-(3-Hydroxyphenyl)propanoic acid; cis-3-(Carboxy-ethyl)-3,5-cyclo-hexadiene-1,2-diol; trans-3-Hydroxycinnamate; cis-3-(3-Carboxyethenyl)-3,5-cyclohexadiene-1,2-diol; trans-2,3-Dihydroxycinnamate; 2-Hydroxy-6-ketononatrienedioate; 5-Carboxy-2-pentenoyl-CoA; (3S)-3-Hydroxyadipyl-CoA; Phenylglyoxylyl-CoA; 3-Oxo-5,6-dehydrosuberyl-CoA; 3-Oxo-5,6-dehydrosuberyl-CoA semialdehyde; 2-Oxepin-2(3H)-ylideneacetyl-CoA; 2-(1,2-Epoxy-1,2-dihydrophenyl)acetyl-CoA; Polyporic acid

[Modules complete in this genome]
* Trans-cinnamate degradation, trans-cinnamate => acetyl-CoA (M00545)

[Related pathways]
* Glycolysis / Gluconeogenesis; Citrate cycle (TCA cycle); Tyrosine metabolism; Benzoate degradation; Phenylalanine, tyrosine and tryptophan biosynthesis; Styrene degradation
